Glycolysis in Dyella tabacisoli

Class: Carbohydrate degradation. Proteins placed by automatic annotation (unreviewed entries).

Sub-pathway: D-glyceraldehyde 3-phosphate and glycerone phosphate from D-glucose
Step 2 of 4: glucose-6-phosphate isomerase (EC 5.3.1.9). Genes: pgi (DVJ77_19865, A0A369UH69), pgi (DVJ77_13370, A0A369ULS5)
  alpha-D-glucose 6-phosphate = beta-D-fructose 6-phosphate [RHEA:11816]
Step 3 of 4: diphosphate--fructose-6-phosphate 1-phosphotransferase (EC 2.7.1.90). Genes: pfp (DVJ77_17680, A0A369UIV6)
  beta-D-fructose 6-phosphate + diphosphate = beta-D-fructose 1,6-bisphosphate + phosphate + H(+) [RHEA:13613]
Step 4 of 4: fructose-bisphosphate aldolase (EC 4.1.2.13). Genes: DVJ77_09535 (A0A369UN21)
  beta-D-fructose 1,6-bisphosphate = D-glyceraldehyde 3-phosphate + dihydroxyacetone phosphate [RHEA:14729]

Sub-pathway: D-glyceraldehyde 3-phosphate from glycerone phosphate
Step 1 of 1: triose-phosphate isomerase (EC 5.3.1.1). Genes: tpiA (DVJ77_00920, A0A369UU00)
  D-glyceraldehyde 3-phosphate = dihydroxyacetone phosphate [RHEA:18585]

Sub-pathway: pyruvate from D-glyceraldehyde 3-phosphate
Step 2 of 5: phosphoglycerate kinase (EC 2.7.2.3). Genes: pgk (DVJ77_09565, A0A369UPU4)
  (2R)-3-phosphoglycerate + ATP = (2R)-3-phospho-glyceroyl phosphate + ADP [RHEA:14801]
Step 3 of 5: phosphoglycerate mutase (2,3-diphosphoglycerate-dependent) (EC 5.4.2.11); phosphoglycerate mutase (2,3-diphosphoglycerate-independent) (EC 5.4.2.12). Genes: gpmA (DVJ77_07455, A0A369UNB4)
  (2R)-2-phosphoglycerate = (2R)-3-phosphoglycerate [RHEA:15901]
Step 4 of 5: phosphopyruvate hydratase (EC 4.2.1.11). Genes: eno (DVJ77_01660, A0A369UYA1)
  (2R)-2-phosphoglycerate = phosphoenolpyruvate + H2O [RHEA:10164]
Step 5 of 5: pyruvate kinase (EC 2.7.1.40). Genes: pyk (DVJ77_09525, A0A369UMM1)
  pyruvate + ATP = phosphoenolpyruvate + ADP + H(+) [RHEA:18157]
